Ectoine biosynthesis in Ruegeria marisrubri

Class: Amine and polyamine biosynthesis. Proteins placed by automatic annotation (unreviewed entries).

Sub-pathway: L-ectoine from L-aspartate 4-semialdehyde
Step 1 of 3: diaminobutyrate--2-oxoglutarate transaminase (EC 2.6.1.76). Genes: AVO45_17460 (A0A0X3UEK9)
  L-2,4-diaminobutanoate + 2-oxoglutarate = L-aspartate 4-semialdehyde + L-glutamate [RHEA:11160]
Step 2 of 3: diaminobutyrate acetyltransferase (EC 2.3.1.178). Genes: ectA (AVO45_17465, A0A0X3UB34)
  L-2,4-diaminobutanoate + acetyl-CoA = (2S)-4-acetamido-2-aminobutanoate + CoA + H(+) [RHEA:16901]
Step 3 of 3: ectoine synthase (EC 4.2.1.108). Genes: ectC (AVO45_17455, A0A0X3UB08)
  (2S)-4-acetamido-2-aminobutanoate = L-ectoine + H2O [RHEA:17281]
